Organism: Punica granatum
Source: MapMan bin assignment (PLAZA 5.0)

Genes assigned to this bin (1):
- PGR044G1800

MapMan bin: Secondary metabolism > terpenoids > carotenoid biosynthesis > apocarotenoids > zaxinone synthase (ZAS)
Identifier: 9.1.6.3.3
Parent bin: Secondary metabolism > terpenoids > carotenoid biosynthesis > apocarotenoids
